Organism: Aromatoleum aromaticum EbN1, genome GCF_000025965.1 (Betaproteobacteria); 1 of 6 orthologous groups of one pathway present.

- ChiW, Type X secretion system holin-like component ChiW (COG6077): EBN1_RS20445 (WP_011239885.1, 106 aa)
Not found in this genome: ChiX (COG6078), ChiY (COG6079), ChiZ (COG6080), LydA (COG6081), ZliS (COG3926)

Pathway or system: Type X secretion system.
